A KEGG organism pathway
Organism: Streptomyces microflavus (Prokaryotes > Bacteria > Actinomycetota > Streptomyces)
Derived from the reference map by orthology, which does not show that the pathway is active here.

Reactions
  di-trans,poly-cis-Undecaprenyl diphosphate => di-trans,poly-cis-Undecaprenyl phosphate. di-trans,poly-cis-Undecaprenyl diphosphate + H2O <=> di-trans,poly-cis-Undecaprenyl phosphate + Orthophosphate (R05627, EC 3.6.1.27). Catalysed by undecaprenyl-diphosphatase: SFUL_848; undecaprenyl-diphosphatase: SFUL_3910.
  UDP-N-acetyl-D-glucosamine + di-trans,poly-cis-Undecaprenyl phosphate => N-Acetyl-alpha-D-glucosaminyl-diphospho-ditrans,octacis-undecaprenol. UDP-N-acetyl-D-glucosamine + di-trans,poly-cis-Undecaprenyl phosphate <=> N-Acetyl-alpha-D-glucosaminyl-diphospho-ditrans,octacis-undecaprenol + UMP (R12859, EC 2.7.8.33). Catalysed by UDP-GlcNAc:undecaprenyl-phosphate/decaprenyl-phosphate GlcNAc-1-phosphate transferase: SFUL_5164.
  CDP-glycerol + 4-O-[(2R)-1-Glycerophospho]-N-acetyl-beta-D-mannosaminyl-(1->4)-N-acetyl-alpha-D-glucosaminyl-diphospho-ditrans,octacis-undecaprenol => PolyGroP-WTA. n CDP-glycerol + 4-O-[(2R)-1-Glycerophospho]-N-acetyl-beta-D-mannosaminyl-(1->4)-N-acetyl-alpha-D-glucosaminyl-diphospho-ditrans,octacis-undecaprenol <=> n CMP + PolyGroP-WTA (R12861, EC 2.7.8.12). Catalysed by CDP-glycerol glycerophosphotransferase: SFUL_2150, SFUL_2584, SFUL_2589, SFUL_2585.
  (GlcNAc)1 (Gro)2 (ManNAc)1 (Rib-ol)1 (*)1 (P)3 (PP-Und)1 + UDP-N-acetyl-D-glucosamine => beta-O-GlcNAcylated WTA. n UDP-N-acetyl-D-glucosamine + G13173 <=> n UDP + beta-O-GlcNAcylated WTA (R12872, EC 2.4.1.355). Catalysed by poly(ribitol-phosphate) beta-N-acetylglucosaminyltransferase: SFUL_2168.

This pathway is Teichoic acid biosynthesis - Streptomyces microflavus.
KEGG pathway sfi00552
Class: Metabolism > Glycan biosynthesis and metabolism
